Putrescine biosynthesis II

Organism: Ipomoea triloba
Source: Plant Reactome R-ITR-1119304; GO: obsolete putrescine biosynthetic process from arginine (GO:0033388)

Inferred computationally, by protein orthology, from the curated rice pathway; names of forms and residue numbers follow that pathway's proteins.

Part of: Amine and polyamine biosynthesis

Steps in order:

Reaction 1: Arginine decarboxylase
Inputs: L-Arg
Outputs: CO2 + AGM
Takes place in: cytosol
Catalysed by: Homologues of pyridoxal-dependent decarboxylase protein (LOC_OS06G04070.1), arginine decarboxylase activity (EC 4.1.1.19)
Where:
  L-Arg = L-argininium(1+)
  AGM = agmatinium(2+)
  Homologues of pyridoxal-dependent decarboxylase protein (LOC_OS06G04070.1) = any of LOC116029375, LOC116032565
Leads to: step 2

Reaction 2: Agmatine deiminase
Inputs: AGM + H2O
Outputs: NH3 + N-Carbamoylputrescine
Takes place in: cytosol
Catalysed by: Homologues of agmatine deiminase (LOC_OS04G39210.1), agmatine deiminase activity (EC 3.5.3.12)
Where:
  Homologues of agmatine deiminase (LOC_OS04G39210.1) = any of LOC116010574, LOC116010526
Leads to: step 3

Reaction 3: N-carbamoylputrescine amidase
Inputs: N-Carbamoylputrescine + H2O
Outputs: Putrescine + CO2 + NH3
Takes place in: cytosol
Catalysed by: LOC116019255, N-carbamoylputrescine amidase activity (EC 3.5.1.53)
Where:
  Putrescine = 1,4-butanediammonium
Leads on, in another pathway, to: Spermidine synthase (in Spermidine biosynthesis)

Members (5): LOC116010526, LOC116010574, LOC116019255, LOC116029375, LOC116032565